Fatty acid biosynthesis in Kluyveromyces lactis
Subsystem of ecModel_batch_curated (Yeast-Species-GEMs, ec_Kluyveromyces_lactis_GEM), a genome-scale metabolic model of Kluyveromyces lactis. It holds 60 reactions and 13 genes.

- acetyl-CoA + ATP + bicarbonate => ADP + H+ + malonyl-CoA + phosphate in the mitochondrion. acetyl-Coa carboxylase (EC 6.3.4.14, 6.4.1.2), encoded by HFA1 [YMR207C].
- malonyl-CoA + ACP1 => carboxyacetyl-ACP + coenzyme A in the mitochondrion. malonyl-CoA-ACP transacylase (EC 2.3.1.39), encoded by ACP1 [Q6CS95_KLULA] and MCT1 [Q6CRR4_KLULA].
- acetyl-ACP + carboxyacetyl-ACP + H+ => carbon dioxide + ACP1 + acetoacetyl-ACP in the mitochondrion. B-ketoacyl-ACP synthase (acetoacetyl-ACP) (EC 2.3.1.41), encoded by CEM1 [Q6CU23_KLULA] and ACP1 [Q6CS95_KLULA].
- H+ + NADPH + acetoacetyl-ACP => NADP(+) + 3-hydroxybutanoyl-ACP in the mitochondrion. 3-oxoacyl-ACP reductase (3-hydroxybutanoyl-ACP) (EC 1.1.1.100), encoded by OAR1 [Q6CTH4_KLULA].
- carboxyacetyl-ACP + H+ + butanoyl-ACP => carbon dioxide + ACP1 + 3-oxo-hexanoyl-ACP in the mitochondrion. B-ketoacyl-ACP synthase (3-oxo-hexanoyl-ACP) (EC 2.3.1.41), encoded by CEM1 [Q6CU23_KLULA] and ACP1 [Q6CS95_KLULA].
- H+ + NADPH + 3-oxo-hexanoyl-ACP => NADP(+) + 3-hydroxyhexanoyl-ACP in the mitochondrion. 3-oxoacyl-ACP reductase (3-hydroxyhexanoyl-ACP) (EC 1.1.1.100), encoded by OAR1 [Q6CTH4_KLULA].
- carboxyacetyl-ACP + H+ + hexanoyl-ACP => carbon dioxide + ACP1 + 3-oxo-octanoyl-ACP in the mitochondrion. B-ketoacyl-ACP synthase (3-oxo-octanoyl-ACP) (EC 2.3.1.41), encoded by CEM1 [Q6CU23_KLULA] and ACP1 [Q6CS95_KLULA].
- H+ + NADPH + 3-oxo-octanoyl-ACP => NADP(+) + 3-hydroxyoctanoyl-ACP in the mitochondrion. 3-oxoacyl-ACP reductase (3-hydroxyoctanoyl-ACP) (EC 1.1.1.100), encoded by OAR1 [Q6CTH4_KLULA].
- carboxyacetyl-ACP + coenzyme A => malonyl-CoA + ACP1 in the mitochondrion. malonyl-CoA-ACP transacylase (reversible) (EC 2.3.1.39), encoded by ACP1 [Q6CS95_KLULA] and MCT1 [Q6CRR4_KLULA].
- acetyl-CoA + ATP + bicarbonate => ADP + H+ + malonyl-CoA + phosphate in the cytoplasm. acetyl-CoA carboxylase, reaction (EC 6.3.4.14), encoded by BPL1 [Q6CL80_KLULA] and ACC1 [Q6CL34_KLULA].
- acetyl-CoA + 21 H+ + 7 malonyl-CoA + 14 NADPH + 2.3148e-06 prot_Q6CT25 + 2.3148e-06 prot_Q6CWN6 => 7 carbon dioxide + 7 coenzyme A + 7 H2O + 14 NADP(+) + palmitoyl-CoA in the cytoplasm. fatty-acyl-CoA synthase (n-C16:0CoA) (No1), encoded by FAS1 [Q6CWN6_KLULA] and FAS2 [Q6CT25_KLULA].
- acetyl-CoA + 24 H+ + 8 malonyl-CoA + 16 NADPH + 2.3148e-06 prot_Q6CT25 + 2.3148e-06 prot_Q6CWN6 => 8 carbon dioxide + 8 coenzyme A + 8 H2O + 16 NADP(+) + stearoyl-CoA in the cytoplasm. fatty-acyl-CoA synthase (n-C18:0CoA) (No1), encoded by FAS1 [Q6CWN6_KLULA] and FAS2 [Q6CT25_KLULA].
- ATP + coenzyme A + decanoate => AMP + decanoyl-CoA + diphosphate in the peroxisome. fatty-acid--CoA ligase (decanoate) (EC 6.2.1.3), encoded by FAA2 [Q6CVJ4_KLULA].
- AMP + decanoyl-CoA + diphosphate => ATP + coenzyme A + decanoate in the peroxisome. fatty-acid--CoA ligase (decanoate) (reversible) (EC 6.2.1.3), encoded by FAA2 [Q6CVJ4_KLULA].
- ATP + coenzyme A + laurate => AMP + diphosphate + lauroyl-CoA in the peroxisome. fatty-acid--CoA ligase (dodecanoate) (EC 6.2.1.3), encoded by FAA2 [Q6CVJ4_KLULA].
- AMP + diphosphate + lauroyl-CoA => ATP + coenzyme A + laurate in the peroxisome. fatty-acid--CoA ligase (dodecanoate) (reversible) (EC 6.2.1.3), encoded by FAA2 [Q6CVJ4_KLULA].
- ATP + coenzyme A + palmitate => AMP + diphosphate + palmitoyl-CoA in the peroxisome. fatty-acid--CoA ligase (hexadecanoate) (EC 6.2.1.3), encoded by FAA2 [Q6CVJ4_KLULA].
- AMP + diphosphate + palmitoyl-CoA => ATP + coenzyme A + palmitate in the peroxisome. fatty-acid--CoA ligase (hexadecanoate) (reversible) (EC 6.2.1.3), encoded by FAA2 [Q6CVJ4_KLULA].
- ATP + coenzyme A + octanoate => AMP + diphosphate + octanoyl-CoA in the peroxisome. fatty-acid--CoA ligase (octanoate) (EC 6.2.1.3), encoded by FAA2 [Q6CVJ4_KLULA].
- AMP + diphosphate + octanoyl-CoA => ATP + coenzyme A + octanoate in the peroxisome. fatty-acid--CoA ligase (octanoate) (reversible) (EC 6.2.1.3), encoded by FAA2 [Q6CVJ4_KLULA].
- ATP + coenzyme A + myristate => AMP + diphosphate + myristoyl-CoA in the peroxisome. fatty-acid--CoA ligase (tetradecanoate) (EC 6.2.1.3), encoded by FAA2 [Q6CVJ4_KLULA].
- AMP + diphosphate + myristoyl-CoA => ATP + coenzyme A + myristate in the peroxisome. fatty-acid--CoA ligase (tetradecanoate) (reversible) (EC 6.2.1.3), encoded by FAA2 [Q6CVJ4_KLULA].
- coenzyme A + ATP + laurate => lauroyl-CoA + AMP + diphosphate in the endoplasmic reticulum membrane. fatty-acid--CoA ligase (dodecanoate), ER membrane (EC 6.2.1.3), encoded by FAA1 [Q6CVD2_KLULA].
- lauroyl-CoA + AMP + diphosphate => coenzyme A + ATP + laurate in the endoplasmic reticulum membrane. fatty-acid--CoA ligase (dodecanoate), ER membrane (reversible) (EC 6.2.1.3), encoded by FAA1 [Q6CVD2_KLULA].
- coenzyme A + ATP + myristate => myristoyl-CoA + AMP + diphosphate in the endoplasmic reticulum membrane. fatty-acid--CoA ligase (tetradecanoate), ER membrane (EC 6.2.1.3), encoded by FAA4 [YMR246W] or FAA1 [Q6CVD2_KLULA].
- myristoyl-CoA + AMP + diphosphate => coenzyme A + ATP + myristate in the endoplasmic reticulum membrane. fatty-acid--CoA ligase (tetradecanoate), ER membrane (reversible) (EC 6.2.1.3), encoded by FAA4 [YMR246W] or FAA1 [Q6CVD2_KLULA].
- coenzyme A + ATP + palmitate => palmitoyl-CoA + AMP + diphosphate in the endoplasmic reticulum membrane. fatty-acid--CoA ligase (hexadecanoate), ER membrane (EC 6.2.1.3), encoded by FAA4 [YMR246W] or FAA1 [Q6CVD2_KLULA].
- palmitoyl-CoA + AMP + diphosphate => coenzyme A + ATP + palmitate in the endoplasmic reticulum membrane. fatty-acid--CoA ligase (hexadecanoate), ER membrane (reversible) (EC 6.2.1.3), encoded by FAA4 [YMR246W] or FAA1 [Q6CVD2_KLULA].
- coenzyme A + ATP + palmitoleate => palmitoleoyl-CoA(4-) + AMP + diphosphate in the endoplasmic reticulum membrane. fatty-acid--CoA ligase (hexadecenoate), ER membrane (EC 6.2.1.3), encoded by FAA4 [YMR246W] or FAA1 [Q6CVD2_KLULA].
- palmitoleoyl-CoA(4-) + AMP + diphosphate => coenzyme A + ATP + palmitoleate in the endoplasmic reticulum membrane. fatty-acid--CoA ligase (hexadecenoate), ER membrane (reversible) (EC 6.2.1.3), encoded by FAA4 [YMR246W] or FAA1 [Q6CVD2_KLULA].
- coenzyme A + ATP + stearate => stearoyl-CoA + AMP + diphosphate in the endoplasmic reticulum membrane. fatty-acid--CoA ligase (octadecanoate), ER membrane (EC 6.2.1.3), encoded by FAA4 [YMR246W] or FAA1 [Q6CVD2_KLULA].
- stearoyl-CoA + AMP + diphosphate => coenzyme A + ATP + stearate in the endoplasmic reticulum membrane. fatty-acid--CoA ligase (octadecanoate), ER membrane (reversible) (EC 6.2.1.3), encoded by FAA4 [YMR246W] or FAA1 [Q6CVD2_KLULA].
- coenzyme A + ATP + oleate => oleoyl-CoA + AMP + diphosphate in the endoplasmic reticulum membrane. fatty-acid--CoA ligase (octadecenoate), ER membrane (EC 6.2.1.3), encoded by FAA4 [YMR246W] or FAA1 [Q6CVD2_KLULA].
- oleoyl-CoA + AMP + diphosphate => coenzyme A + ATP + oleate in the endoplasmic reticulum membrane. fatty-acid--CoA ligase (octadecenoate), ER membrane (reversible) (EC 6.2.1.3), encoded by FAA4 [YMR246W] or FAA1 [Q6CVD2_KLULA].
- coenzyme A + ATP + laurate => diphosphate + AMP + lauroyl-CoA in the lipid particle. fatty-acid--CoA ligase (dodecanoate), lipid particle (EC 6.2.1.3), encoded by FAA1 [Q6CVD2_KLULA].
- diphosphate + AMP + lauroyl-CoA => coenzyme A + ATP + laurate in the lipid particle. fatty-acid--CoA ligase (dodecanoate), lipid particle (reversible) (EC 6.2.1.3), encoded by FAA1 [Q6CVD2_KLULA].
- coenzyme A + ATP + myristate => diphosphate + AMP + myristoyl-CoA in the lipid particle. fatty-acid--CoA ligase (tetradecanoate), lipid particle (EC 6.2.1.3), encoded by FAA4 [YMR246W] or FAA1 [Q6CVD2_KLULA].
- diphosphate + AMP + myristoyl-CoA => coenzyme A + ATP + myristate in the lipid particle. fatty-acid--CoA ligase (tetradecanoate), lipid particle (reversible) (EC 6.2.1.3), encoded by FAA4 [YMR246W] or FAA1 [Q6CVD2_KLULA].
- coenzyme A + ATP + palmitate => diphosphate + AMP + palmitoyl-CoA in the lipid particle. fatty-acid--CoA ligase (hexadecanoate), lipid particle (EC 6.2.1.3), encoded by FAA4 [YMR246W] or FAA1 [Q6CVD2_KLULA].
- diphosphate + AMP + palmitoyl-CoA => coenzyme A + ATP + palmitate in the lipid particle. fatty-acid--CoA ligase (hexadecanoate), lipid particle (reversible) (EC 6.2.1.3), encoded by FAA4 [YMR246W] or FAA1 [Q6CVD2_KLULA].
- coenzyme A + ATP + palmitoleate => diphosphate + AMP + palmitoleoyl-CoA(4-) in the lipid particle. fatty-acid--CoA ligase (hexadecenoate), lipid particle (EC 6.2.1.3), encoded by FAA4 [YMR246W] or FAA1 [Q6CVD2_KLULA].
- diphosphate + AMP + palmitoleoyl-CoA(4-) => coenzyme A + ATP + palmitoleate in the lipid particle. fatty-acid--CoA ligase (hexadecenoate), lipid particle (reversible) (EC 6.2.1.3), encoded by FAA4 [YMR246W] or FAA1 [Q6CVD2_KLULA].
- coenzyme A + ATP + stearate => diphosphate + AMP + stearoyl-CoA in the lipid particle. fatty-acid--CoA ligase (octadecanoate), lipid particle (EC 6.2.1.3), encoded by FAA4 [YMR246W] or FAA1 [Q6CVD2_KLULA].
- diphosphate + AMP + stearoyl-CoA => coenzyme A + ATP + stearate in the lipid particle. fatty-acid--CoA ligase (octadecanoate), lipid particle (reversible) (EC 6.2.1.3), encoded by FAA4 [YMR246W] or FAA1 [Q6CVD2_KLULA].
- coenzyme A + ATP + oleate => diphosphate + AMP + oleoyl-CoA in the lipid particle. fatty-acid--CoA ligase (octadecenoate), lipid particle (EC 6.2.1.3), encoded by FAA4 [YMR246W] or FAA1 [Q6CVD2_KLULA].
- diphosphate + AMP + oleoyl-CoA => coenzyme A + ATP + oleate in the lipid particle. fatty-acid--CoA ligase (octadecenoate), lipid particle (reversible) (EC 6.2.1.3), encoded by FAA4 [YMR246W] or FAA1 [Q6CVD2_KLULA].
- ATP + coenzyme A + palmitoleate => AMP + diphosphate + palmitoleoyl-CoA(4-) in the peroxisome. fatty-acid--CoA ligase (hexadecenoate), peroxisome (EC 6.2.1.3), encoded by FAA2 [Q6CVJ4_KLULA].
- AMP + diphosphate + palmitoleoyl-CoA(4-) => ATP + coenzyme A + palmitoleate in the peroxisome. fatty-acid--CoA ligase (hexadecenoate), peroxisome (reversible) (EC 6.2.1.3), encoded by FAA2 [Q6CVJ4_KLULA].
- ATP + coenzyme A + stearate => AMP + diphosphate + stearoyl-CoA in the peroxisome. fatty-acid--CoA ligase (octadecanoate), peroxisome (EC 6.2.1.3), encoded by FAA2 [Q6CVJ4_KLULA].
- AMP + diphosphate + stearoyl-CoA => ATP + coenzyme A + stearate in the peroxisome. fatty-acid--CoA ligase (octadecanoate), peroxisome (reversible) (EC 6.2.1.3), encoded by FAA2 [Q6CVJ4_KLULA].
- ATP + coenzyme A + oleate => AMP + diphosphate + oleoyl-CoA in the peroxisome. fatty-acid--CoA ligase (octadecenoate), peroxisome (EC 6.2.1.3), encoded by FAA2 [Q6CVJ4_KLULA].
- AMP + diphosphate + oleoyl-CoA => ATP + coenzyme A + oleate in the peroxisome. fatty-acid--CoA ligase (octadecenoate), peroxisome (reversible) (EC 6.2.1.3), encoded by FAA2 [Q6CVJ4_KLULA].
- ATP + coenzyme A + arachidate => AMP + diphosphate + icosanoyl-CoA in the cell envelope. fatty-acid--CoA ligase (arachidate), cell envelope (EC 6.2.1.3), encoded by FAA3 [YIL009W].
- AMP + diphosphate + icosanoyl-CoA => ATP + coenzyme A + arachidate in the cell envelope. fatty-acid--CoA ligase (arachidate), cell envelope (reversible) (EC 6.2.1.3), encoded by FAA3 [YIL009W].
- ATP + coenzyme A + behenate => AMP + diphosphate + docosanoyl-CoA in the cell envelope. fatty-acid--CoA ligase (behenate), cell envelope (EC 6.2.1.3), encoded by FAA3 [YIL009W].
- AMP + diphosphate + docosanoyl-CoA => ATP + coenzyme A + behenate in the cell envelope. fatty-acid--CoA ligase (behenate), cell envelope (reversible) (EC 6.2.1.3), encoded by FAA3 [YIL009W].
- ATP + coenzyme A + lignoceric acid => AMP + diphosphate + tetracosanoyl-CoA in the cell envelope. fatty-acid--CoA ligase (lignoceric acid), cell envelope (EC 6.2.1.3), encoded by FAA3 [YIL009W].
- AMP + diphosphate + tetracosanoyl-CoA => ATP + coenzyme A + lignoceric acid in the cell envelope. fatty-acid--CoA ligase (lignoceric acid), cell envelope (reversible) (EC 6.2.1.3), encoded by FAA3 [YIL009W].
- ATP + coenzyme A + cerotic acid => AMP + diphosphate + hexacosanoyl-CoA in the cell envelope. fatty-acid--CoA ligase (cerotic acid), cell envelope (EC 6.2.1.3), encoded by FAA3 [YIL009W].
- AMP + diphosphate + hexacosanoyl-CoA => ATP + coenzyme A + cerotic acid in the cell envelope. fatty-acid--CoA ligase (cerotic acid), cell envelope (reversible) (EC 6.2.1.3), encoded by FAA3 [YIL009W].

Genes: HFA1, BPL1, ACC1, FAA2, ACP1, MCT1, CEM1, OAR1, FAA1, FAA4, FAA3, FAS1, FAS2